One subsystem of 16bestgem Nannochloropsis gaditana, a genome-scale metabolic model of Microchloropsis gaditana: 3 reactions and 5 genes.

1. diphthamide synthase
   a diphthine-[translation elongation factor 2] + ammonium + ATP → H+ + a diphthamide-[translation elongation factor 2] + AMP + diphosphate  (cytosol)
   Genes: Naga_100086g9

2. diphthamide biosynthesis protein 1
   S-adenosyl-L-methionine + an L-histidine-[translation elongation factor 2] → a 2-[(3S)-3-amino-3-carboxypropyl]-L-histidine-[translation elongation factor 2] + S-methyl-5'-thioadenosine + H+  (cytosol)
   Genes: (Naga_100276g5) or (Naga_100009g101) or (Naga_100031g13)

3. RXN-15775
   4 S-adenosyl-L-methionine + a 2-[(3S)-3-amino-3-carboxypropyl]-L-histidine-[translation elongation factor 2] → 3 H+ + a diphthine methyl ester-[translation elongation factor 2] + 4 S-adenosyl-L-homocysteine  (cytosol)
   Genes: Naga_100046g22

Genes: Naga_100086g9, Naga_100276g5, Naga_100009g101, Naga_100031g13, Naga_100046g22

Subsystem: diphthamide biosynthesis II (eukaryotes)